Reactions with no subsystem in Ferroplasma acidarmanus Fer1
Subsystem of KBase model GCF_000152265.2, a genome-scale metabolic model of Ferroplasma acidarmanus Fer1. It holds 150 reactions and 71 genes.

reaction | equation | compartment | EC | gene rule | PMID
FACOAL160(ISO) | ATP + CoA + fa6 -> PPi + AMP + fa6coa | cytosol | 6.2.1.3 | FACI_RS00315 and FACI_RS01865 and FACI_RS01230 and FACI_RS08560 | -
citrate hydroxymutase | Citrate <-> Isocitrate | cytosol | 4.2.1.3 | acnA [FACI_RS08580] | -
DNA replication | -> DNA replication | cytosol | - | dnaG [FACI_RS05470] and smc [FACI_RS07845] and FACI_RS00050 and FACI_RS00065 and FACI_RS00085 and FACI_RS01990 and gyrA [FACI_RS06795] and gyrB [FACI_RS06790] | -
GramNegativeBiomass auto biomass | 35.5403 H2O + 40.1102 ATP + 0.00309647 NAD + 0.00309647 NADP + 0.00309647 CoA + 0.00309647 FAD + 0.00309647 Pyridoxal phosphate + 0.00309647 S-Adenosyl-L-methionine + 0.219088 L-Glutamate + 0.00309647 Heme + 0.00309647 Mn2+ + 0.50987 Glycine + 0.00309647 Zn2+ + 0.427934 L-Alanine + 0.135407 GTP + 0.285438 L-Lysine + 0.200831 L-Aspartate + 0.00309647 GSH + 0.00309647 Sulfate + 0.246697 L-Arginine + 0.0841036 CTP + 0.219088 L-Glutamine + 0.179456 L-Serine + 0.00309647 TPP + 0.00309647 Cu2+ + 0.127801 L-Methionine + 0.0908319 UTP + 0.00309647 Ca2+ + 0.0472019 L-Tryptophan + 0.154519 L-Phenylalanine + 0.120677 L-Tyrosine + 0.0761465 L-Cysteine + 0.00309647 Tetrahydrofolate + 0.00309647 Cl- + 0.375389 L-Leucine + 0.0203491 dATP + 0.00309647 Putrescine + 0.0792636 L-Histidine + 0.184355 L-Proline + 0.200831 L-Asparagine + 0.00309647 Co2+ + 0.352233 L-Valine + 0.211073 L-Threonine + 0.00309647 Calomide + 0.00309647 10-Formyltetrahydrofolate + 0.00309647 K+ + 0.00309647 Riboflavin + 0.0116967 dGTP + 0.00309647 Mg + 0.00309647 Spermidine + 0.241799 L-Isoleucine + 0.00309647 5-Methyltetrahydrofolate + 0.0116967 dCTP + 0.0203491 TTP + 0.00309647 Siroheme + 0.0250106 Bactoprenyl diphosphate + 0.00309647 Fe2+ + 0.00309647 fe3 + 0.00309647 ACP + 0.00309647 2-Demethylmenaquinone 8 + 0.0250106 core oligosaccharide lipid A + 0.00309647 Menaquinone 8 + 0.010648 phosphatidylethanolamine dioctadecanoyl + 0.010648 Phosphatidylglycerol dioctadecanoyl + 0.00309647 Ubiquinone-8 + 0.0250106 Peptidoglycan polymer (n subunits) + 0.010648 Diisoheptadecanoylphosphatidylethanolamine + 0.010648 Dianteisoheptadecanoylphosphatidylethanolamine + 0.010648 Diisoheptadecanoylphosphatidylglycerol + 0.010648 Dianteisoheptadecanoylphosphatidylglycerol + 0.010648 Stearoylcardiolipin (B. subtilis) + 0.010648 Isoheptadecanoylcardiolipin (B. subtilis) + 0.010648 Anteisoheptadecanoylcardiolipin (B. subtilis) + Protein biosynthesis + DNA replication + RNA transcription -> 40 ADP + 39.9969 Phosphate + 0.48461 PPi + 40 H+ + 0.00309647 Dimethylbenzimidazole + 0.00309647 Cobinamide + Biomass + 0.00309647 apo-ACP + 0.0250106 Peptidoglycan polymer (n-1 subunits) | cytosol | - | - | -
Peptidoglycan subunit synthesis | Undecaprenyl-diphospho-N-acetylmuramoyl--N-acetylglucosamine-L-ala-D-glu-meso-2-6-diaminopimeloyl-D-ala-D-ala + Peptidoglycan polymer (n-1 subunits) -> Bactoprenyl diphosphate + Peptidoglycan polymer (n subunits) | cytosol | - | - | -
aminopeptidase | H2O + gly-asp-L <-> Glycine + L-Aspartate | cytosol | 3.4.13.18 | map [FACI_RS04935] or (FACI_RS06495 and FACI_RS08305) | -
Gly-Phe aminopeptidase | H2O + Gly-Phe <-> Glycine + L-Phenylalanine | cytosol | 3.4.11.2 | map [FACI_RS04935] or (FACI_RS06495 and FACI_RS08305) | -
aminopeptidase | H2O + L-alanylglycine <-> Glycine + L-Alanine | cytosol | 3.4.13.18 | map [FACI_RS04935] or (FACI_RS06495 and FACI_RS08305) | -
Gly-Try aminopeptidase | H2O + Gly-Tyr <-> Glycine + L-Tyrosine | cytosol | 3.4.11.2 | map [FACI_RS04935] or (FACI_RS06495 and FACI_RS08305) | -
aminopeptidase | H2O + Gly-Gln <-> Glycine + L-Glutamine | cytosol | 3.4.13.18 | map [FACI_RS04935] or (FACI_RS06495 and FACI_RS08305) | -
Gly-Cys aminopeptidase | H2O + Gly-Cys <-> Glycine + L-Cysteine | cytosol | 3.4.11.2 | map [FACI_RS04935] or (FACI_RS06495 and FACI_RS08305) | -
methionyl aminopeptidase | H2O + gly-glu-L <-> L-Glutamate + Glycine | cytosol | - | map [FACI_RS04935] or (FACI_RS06495 and FACI_RS08305) | -
10-Formyltetrahydrofolate:L-glutamate ligase (ADP-forming) | ATP + L-Glutamate + 10-Formyltetrahydrofolate -> ADP + Phosphate + H+ + 10-Formyl-THF-L-glutamate | cytosol | 6.3.2.12, 6.3.2.17 | FACI_RS06540 | -
methionyl aminopeptidase | H2O + ala-L-glu-L <-> L-Glutamate + L-Alanine | cytosol | - | map [FACI_RS04935] or (FACI_RS06495 and FACI_RS08305) | -
4-Hydroxy-L-glutamate:2-oxoglutarate aminotransferase | 2-Oxoglutarate + 4-Hydroxy-L-glutamate <-> L-Glutamate + 4-Hydroxy-2-oxoglutarate | cytosol | 2.6.1.23 | FACI_RS05260 and FACI_RS00895 | -
gamma-glutamyltranspeptidase family protein | L-Glutamate + H+ + L-3-Cyanoalanine -> H2O + CO2 + gamma-Glutamyl-3-aminopropiononitrile | cytosol | 2.3.2.2 | FACI_RS01130 | -
rxn11174 | Pyruvate + L-Glutamate -> 2-Oxoglutarate + D-Alanine | cytosol | - | - | -
menaquinone biosynthesis protein-related | 2-Oxoglutarate + H+ + Isochorismate -> CO2 + Pyruvate + SHCHC | cytosol | 2.5.1.64, 4.1.1.71, 4.1.3.- | - | -
2-Acetolactate pyruvate-lyase (carboxylating) | TPP + ALCTT <-> Pyruvate + 2-Hydroxyethyl-ThPP | cytosol | 2.2.1.6 | FACI_RS01640 and FACI_RS01645 | -
(S)-2-Aceto-2-hydroxybutanoate pyruvate-lyase (carboxylating) | 2-Oxobutyrate + 2-Hydroxyethyl-ThPP <-> TPP + 2-Aceto-2-hydroxybutanoate | cytosol | 2.2.1.6 | FACI_RS01640 and FACI_RS01645 | -
methionyl aminopeptidase | H2O + ala-L-Thr-L <-> L-Alanine + L-Threonine | cytosol | - | map [FACI_RS04935] or (FACI_RS06495 and FACI_RS08305) | -
aminopeptidase | H2O + Ala-Gln <-> L-Alanine + L-Glutamine | cytosol | 3.4.13.18 | map [FACI_RS04935] or (FACI_RS06495 and FACI_RS08305) | -
aminopeptidase | H2O + ala-L-asp-L <-> L-Alanine + L-Aspartate | cytosol | 3.4.13.18 | map [FACI_RS04935] or (FACI_RS06495 and FACI_RS08305) | -
aminopeptidase | H2O + Ala-His <-> L-Alanine + L-Histidine | cytosol | 3.4.13.18 | map [FACI_RS04935] or (FACI_RS06495 and FACI_RS08305) | -
methionyl aminopeptidase | H2O + H+ + met-L-ala-L <-> L-Alanine + L-Methionine | cytosol | - | map [FACI_RS04935] or (FACI_RS06495 and FACI_RS08305) | -
aminopeptidase | H2O + Gly-Met <-> Glycine + L-Methionine | cytosol | 3.4.13.18 | map [FACI_RS04935] or (FACI_RS06495 and FACI_RS08305) | -
Gly-Leu aminopeptidase | H2O + Gly-Leu <-> Glycine + L-Leucine | cytosol | 3.4.11.2 | map [FACI_RS04935] or (FACI_RS06495 and FACI_RS08305) | -
methionyl aminopeptidase | H2O + gly-asn-L <-> Glycine + L-Asparagine | cytosol | - | map [FACI_RS04935] or (FACI_RS06495 and FACI_RS08305) | -
Aspartate oxidase | FAD + L-Aspartate -> FADH2 + Iminoaspartate | cytosol | - | - | -
isohexadecanoyl-phosphatidate cytidylyltransferase | CTP + 1,2-diisohexadecanoyl-sn-glycerol 3-phosphate <-> PPi + H+ + CDP-1,2-diisohexadecanoylglycerol | cytosol | 2.7.7.41 | FACI_RS04950 | -
isohexadecanoyl-CDPdiacylglycerol:sn-glycerol-3-phosphate 3-phosphatidyltransferase | Glycerol-3-phosphate + CDP-1,2-diisohexadecanoylglycerol <-> CMP + Diisohexadecanoylphosphatidylglycerophosphate | cytosol | 2.7.8.5 | FACI_RS08075 | -
8-methyl-3-oxo-nonanoyl-ACP:NADP+ oxidoreductase | NADPH + H+ + 8-methyl-3-oxo-nonanoyl-ACP <-> NADP + 8-methyl-3-hydroxy-nonanoyl-ACP | cytosol | 1.1.1.0 | FACI_RS00475 and rhaD [FACI_RS02450] and fabG [FACI_RS08555] and FACI_RS03050 and FACI_RS01580 and FACI_RS08765 and FACI_RS09710 and FACI_RS07595 and FACI_RS02860 and FACI_RS00980 | -
NAD kinase (dTTP) | NAD + TTP <-> NADP + H+ + dTDP | cytosol | 2.7.1.23 | FACI_RS06260 | -
methionyl aminopeptidase | H2O + gly-pro-L -> Glycine + L-Proline | cytosol | - | map [FACI_RS04935] or (FACI_RS06495 and FACI_RS08305) | -
(S)-2-methylbutanoyl-CoA:oxygen 2,3-oxidoreductase | O2 + 2 2-Methylbutyryl-CoA -> 2 H2O + 2 Tiglyl-CoA | cytosol | 1.3.99.2 | FACI_RS03260 | -
FACOAL150(anteiso) | ATP + CoA + fa4 -> PPi + AMP + fa4coa | cytosol | 6.2.1.3 | FACI_RS00315 and FACI_RS01865 and FACI_RS01230 and FACI_RS08560 | -
3-Hydroxyoctodecanoyl-ACP:NADP+ oxidoreductase | NADPH + H+ + 3-Oxooctodecanoyl-ACP <-> NADP + 3-Hydroxyoctodecanoyl-ACP | cytosol | 1.1.1.0 | FACI_RS00475 and rhaD [FACI_RS02450] and fabG [FACI_RS08555] and FACI_RS03050 and FACI_RS01580 and FACI_RS08765 and FACI_RS00980 and FACI_RS09710 and FACI_RS02860 and FACI_RS07595 | -
isotetradecanoyl-phosphatidate cytidylyltransferase | CTP + 1,2-diisotetradecanoyl-sn-glycerol 3-phosphate <-> PPi + H+ + CDP-1,2-diisotetradecanoylglycerol | cytosol | 2.7.7.41 | FACI_RS04950 | -
isotetradecanoyl-CDPdiacylglycerol:sn-glycerol-3-phosphate 3-phosphatidyltransferase | Glycerol-3-phosphate + CDP-1,2-diisotetradecanoylglycerol <-> CMP + Diisotetradecanoylphosphatidylglycerophosphate | cytosol | 2.7.8.5 | FACI_RS08075 | -
NCAIR synthetase and NCAIR mutase | ATP + H2CO3 + AIR -> ADP + Phosphate + H+ + 5'-Phosphoribosyl-4-carboxy-5-aminoimidazole | cytosol | - | purE [FACI_RS01145] and FACI_RS01150 | -
4-methyl-3-oxo-pentanoyl-ACP:NADP+ oxidoreductase | NADPH + H+ + 4-methyl-3-oxo-pentanoyl-ACP <-> NADP + 4-methyl-3-hydroxy-pentanoyl-ACP | cytosol | 1.1.1.0 | rhaD [FACI_RS02450] and FACI_RS00475 and fabG [FACI_RS08555] and FACI_RS03050 and FACI_RS01580 and FACI_RS08765 and FACI_RS00980 and FACI_RS09710 and FACI_RS02860 and FACI_RS07595 | -
10-methyl-3-oxo-undecanoyl-ACP:NADP+ oxidoreductase | NADPH + H+ + 10-methyl-3-oxo-undecanoyl-ACP <-> NADP + 10-methyl-3-hydroxy-undecanoyl-ACP | cytosol | 1.1.1.0 | rhaD [FACI_RS02450] and FACI_RS00475 and fabG [FACI_RS08555] and FACI_RS03050 and FACI_RS01580 and FACI_RS08765 and FACI_RS00980 and FACI_RS09710 and FACI_RS02860 and FACI_RS07595 | -
RNA transcription | -> RNA transcription | cytosol | - | FACI_RS07960 | -
Ferrocytochrome-c:oxygen oxidoreductase | O2 + 4 H+ + 4 Cytochrome c2+ <-> 2 H2O + 4 Cytochrome c3+ | cytosol | 1.7.2.1, 1.9.3.1 | FACI_RS05610 or FACI_RS05595 or FACI_RS05595 | -
aldehyde dehydrogenase (aminoacetaldehyde, NAD) | H2O + NAD + Aminoacetaldehyde -> NADH + Glycine + 2 H+ | cytosol | - | FACI_RS07775 and FACI_RS03485 and FACI_RS00770 | -
aminopeptidase | H2O + Ala-Leu -> L-Alanine + L-Leucine | cytosol | 3.4.13.18 | map [FACI_RS04935] or (FACI_RS06495 and FACI_RS08305) | -
FACOAL170(anteiso) | ATP + CoA + fa12 -> PPi + AMP + fa12coa | cytosol | 6.2.1.3 | FACI_RS00315 and FACI_RS01230 and FACI_RS01865 and FACI_RS08560 | -
anteisoheptadecanoyl-glycerol-3-phosphate O-acyltransferase | Glycerol-3-phosphate + fa12coa -> CoA + 1-anteisoheptadecanoyl-sn-glycerol 3-phosphate | cytosol | 2.3.1.15 | - | -
anteisoheptadecanoyl-1-acylglycerol-3-phosphate O-acyltransferase | fa12coa + 1-anteisoheptadecanoyl-sn-glycerol 3-phosphate -> CoA + H+ + 1,2-dianteisoheptadecanoyl-sn-glycerol 3-phosphate | cytosol | 2.3.1.51 | - | -
anteisoheptadecanoyl-phosphatidate cytidylyltransferase | CTP + 1,2-dianteisoheptadecanoyl-sn-glycerol 3-phosphate <-> PPi + H+ + CDP-1,2-dianteisoheptadecanoylglycerol | cytosol | 2.7.7.41 | FACI_RS04950 | -
anteisoheptadecanoyl-CDPdiacylglycerol:sn-glycerol-3-phosphate 3-phosphatidyltransferase | Glycerol-3-phosphate + CDP-1,2-dianteisoheptadecanoylglycerol <-> CMP + Dianteisoheptadecanoylphosphatidylglycerophosphate | cytosol | 2.7.8.5 | FACI_RS08075 | -
anteisoheptadecanoyl-Phosphatidylglycerophosphate phosphohydrolase | H2O + Dianteisoheptadecanoylphosphatidylglycerophosphate -> Phosphate + H+ + Dianteisoheptadecanoylphosphatidylglycerol | cytosol | 3.1.3.27 | - | -
anteisoheptadecanoyl-cardiolipin synthase | 2 Dianteisoheptadecanoylphosphatidylglycerol -> Glycerol + Anteisoheptadecanoylcardiolipin (B. subtilis) | cytosol | - | - | -
anteisoheptadecanoyl-CDPdiacylglycerol-serine O-phosphatidyltransferase | L-Serine + CDP-1,2-dianteisoheptadecanoylglycerol -> CMP + 2 H+ + Dianteisoheptadecanoylphosphatidylserine | cytosol | 2.7.8.8 | - | -
anteisoheptadecanoyl-phosphatidylserine decarboxylase | 2 H+ + Dianteisoheptadecanoylphosphatidylserine -> CO2 + Dianteisoheptadecanoylphosphatidylethanolamine | cytosol | 4.1.1.65 | - | -
Protein biosynthesis | -> Protein biosynthesis | cytosol | - | alaS [FACI_RS03650] and ileS [FACI_RS03745] and asnS [FACI_RS07375] and FACI_RS06775 and hisS [FACI_RS04360] and FACI_RS07770 and pheT [FACI_RS06025] and FACI_RS05875 and metG [FACI_RS04310] and cysS [FACI_RS09260] and FACI_RS05385 and FACI_RS07860 and aspS [FACI_RS06330] and leuS [FACI_RS06465] and serS [FACI_RS06655] and argS [FACI_RS03495] and pheS [FACI_RS07440] and FACI_RS04750 | -
14-methyl-3-oxo-pentadecanoyl-ACP:NADP+ oxidoreductase | NADPH + H+ + 14-methyl-3-oxo-pentadecanoyl-ACP <-> NADP + 14-methyl-3-hydroxy-pentadecanoyl-ACP | cytosol | 1.1.1.0 | rhaD [FACI_RS02450] and FACI_RS00475 and fabG [FACI_RS08555] and FACI_RS03050 and FACI_RS01580 and FACI_RS08765 and FACI_RS00980 and FACI_RS09710 and FACI_RS02860 and FACI_RS07595 | -
anteisopentadecanoyl-phosphatidate cytidylyltransferase | CTP + 1,2-dianteisopentadecanoyl-sn-glycerol 3-phosphate <-> PPi + H+ + CDP-1,2-dianteisopentadecanoylglycerol | cytosol | 2.7.7.41 | FACI_RS04950 | -
anteisopentadecanoyl-CDPdiacylglycerol:sn-glycerol-3-phosphate 3-phosphatidyltransferase | Glycerol-3-phosphate + CDP-1,2-dianteisopentadecanoylglycerol <-> CMP + Dianteisopentadecanoylphosphatidylglycerophosphate | cytosol | 2.7.8.5 | FACI_RS08075 | -
acyl-CoA dehydrogenase (decanoyl-CoA) | NADH + H+ + (2E)-Decenoyl-CoA -> NAD + Decanoyl-CoA | cytosol | - | FACI_RS03260 | -
2-Acetolactate methylmutase | ALCTT <-> 2-Oxo-3-hydroxyisovalerate | cytosol | 5.4.99.3 | ilvC [FACI_RS01650] | -
rxn04132 | H2O + 5-Hydroxyisourate -> CO2 + H+ + (R)-Allantoin | cytosol | - | - | -
FACOAL140(ISO) | ATP + CoA + fa1 -> PPi + AMP + fa1coa | cytosol | 6.2.1.3 | FACI_RS00315 and FACI_RS01865 and FACI_RS01230 and FACI_RS08560 | -
beta-glucosidase (methyl-alpha-D-glucoside) | H2O + alpha-Methyl-D-glucoside <-> D-Glucose + Methanol | cytosol | 3.2.1.21 | bgaS [FACI_RS00655] | -
beta-glucosidase | H2O + beta-Methylglucoside <-> D-Glucose + Methanol | cytosol | 3.2.1.21 | bgaS [FACI_RS00655] | -
FACOAL170(ISO) | ATP + CoA + fa11 -> PPi + AMP + fa11coa | cytosol | 6.2.1.3 | FACI_RS00315 and FACI_RS01230 and FACI_RS01865 and FACI_RS08560 | -
isoheptadecanoyl-glycerol-3-phosphate O-acyltransferase | Glycerol-3-phosphate + fa11coa -> CoA + 1-isoheptadecanoyl-sn-glycerol 3-phosphate | cytosol | 2.3.1.15 | - | -
isoheptadecanoyl-1-acylglycerol-3-phosphate O-acyltransferase | fa11coa + 1-isoheptadecanoyl-sn-glycerol 3-phosphate -> CoA + H+ + 1,2-diisoheptadecanoyl-sn-glycerol 3-phosphate | cytosol | 2.3.1.51 | - | -
isoheptadecanoyl-phosphatidate cytidylyltransferase | CTP + 1,2-diisoheptadecanoyl-sn-glycerol 3-phosphate <-> PPi + H+ + CDP-1,2-diisoheptadecanoylglycerol | cytosol | 2.7.7.41 | FACI_RS04950 | -
isoheptadecanoyl-CDPdiacylglycerol:sn-glycerol-3-phosphate 3-phosphatidyltransferase | Glycerol-3-phosphate + CDP-1,2-diisoheptadecanoylglycerol <-> CMP + Diisoheptadecanoylphosphatidylglycerophosphate | cytosol | 2.7.8.5 | FACI_RS08075 | -
isoheptadecanoyl-Phosphatidylglycerophosphate phosphohydrolase | H2O + Diisoheptadecanoylphosphatidylglycerophosphate -> Phosphate + H+ + Diisoheptadecanoylphosphatidylglycerol | cytosol | 3.1.3.27 | - | -
isoheptadecanoyl-cardiolipin synthase | 2 Diisoheptadecanoylphosphatidylglycerol -> Glycerol + Isoheptadecanoylcardiolipin (B. subtilis) | cytosol | - | - | -
isoheptadecanoyl-CDPdiacylglycerol-serine O-phosphatidyltransferase | L-Serine + CDP-1,2-diisoheptadecanoylglycerol -> CMP + 2 H+ + Diisoheptadecanoylphosphatidylserine | cytosol | 2.7.8.8 | - | -
isoheptadecanoyl-phosphatidylserine decarboxylase | 2 H+ + Diisoheptadecanoylphosphatidylserine -> CO2 + Diisoheptadecanoylphosphatidylethanolamine | cytosol | 4.1.1.65 | - | -
D-glucose-6-phosphate aldose-ketose-isomerase | D-glucose-6-phosphate <-> D-fructose-6-phosphate | cytosol | 5.3.1.9 | FACI_RS07890 | -
FACOAL150(ISO) | ATP + CoA + fa3 -> PPi + AMP + fa3coa | cytosol | 6.2.1.3 | FACI_RS00315 and FACI_RS01230 and FACI_RS01865 and FACI_RS08560 | -
isopentadecanoyl-phosphatidate cytidylyltransferase | CTP + 1,2-diisopentadecanoyl-sn-glycerol 3-phosphate <-> PPi + H+ + CDP-1,2-diisopentadecanoylglycerol | cytosol | 2.7.7.41 | FACI_RS04950 | -
isopentadecanoyl-CDPdiacylglycerol:sn-glycerol-3-phosphate 3-phosphatidyltransferase | Glycerol-3-phosphate + CDP-1,2-diisopentadecanoylglycerol <-> CMP + Diisopentadecanoylphosphatidylglycerophosphate | cytosol | 2.7.8.5 | FACI_RS08075 | -
Dihydrolipoamide:NAD+ oxidoreductase | NAD + Dihydrolipoamide <-> NADH + H+ + Lipoamide | cytosol | 1.8.1.4 | FACI_RS09145 or lpdA [FACI_RS04290] | -
6-methyl-3-oxo-heptanoyl-ACP:NADP+ oxidoreductase | NADPH + H+ + 6-methyl-3-oxo-heptanoyl-ACP <-> NADP + 6-methyl-3-hydroxy-heptanoyl-ACP | cytosol | 1.1.1.0 | FACI_RS00475 and rhaD [FACI_RS02450] and fabG [FACI_RS08555] and FACI_RS03050 and FACI_RS01580 and FACI_RS08765 and FACI_RS00980 and FACI_RS09710 and FACI_RS02860 and FACI_RS07595 | -
acyl-CoA dehydrogenase (dodecanoyl-CoA) | NADH + H+ + (2E)-Dodecenoyl-CoA -> NAD + Lauroyl-CoA | cytosol | - | FACI_RS03260 | -
rxn04133 | H2O + 5-Hydroxyisourate -> CO2 + H+ + Allantoin | cytosol | - | - | -
hydrogen peroxide reductase (thioredoxin) | H2O2 + trdrd -> 2 H2O + trdox | cytosol | 1.11.1.- | trxA [FACI_RS01035] | -
12-methyl-3-oxo-tridecanoyl-ACP:NADP+ oxidoreductase | NADPH + H+ + 12-methyl-3-oxo-tridecanoyl-ACP <-> NADP + 12-methyl-3-hydroxy-tridecanoyl-ACP | cytosol | 1.1.1.0 | FACI_RS00475 and rhaD [FACI_RS02450] and fabG [FACI_RS08555] and FACI_RS03050 and FACI_RS01580 and FACI_RS09710 and FACI_RS00980 and FACI_RS07595 and FACI_RS02860 and FACI_RS08765 | -
(1R,2S)-1-hydroxybutane-1,2,4-tricarboxylate:NAD+ oxidoreductase (decarboxylating) | H+ + Oxaloglutarate -> CO2 + 2-Oxoadipate | cytosol | 1.1.1.87 | FACI_RS04705 | -
stearoyl-cardiolipin synthase | 2 Phosphatidylglycerol dioctadecanoyl -> Glycerol + Stearoylcardiolipin (B. subtilis) | cytosol | - | - | -
4-hydroxy-benzyl-alcohol dehydrogenase | NAD + 4-Hydroxy-benzylalcohol -> NADH + H+ + p-Hydroxybenzaldehyde | cytosol | - | - | -
2-Deoxyuridine,2-oxoglutarate:oxygen oxidoreductase (2'-hydroxylating) | CO2 + Succinate + Uridine -> O2 + 2-Oxoglutarate + Deoxyuridine | cytosol | 1.14.11.3 | - | -
rxn12008 | Isopentenyldiphosphate + all-trans-Heptaprenyl diphosphate -> PPi + H+ + Farnesylfarnesylgeraniol | cytosol | 2.5.1.- | - | -
stearoyl-1-acylglycerol-3-phosphate O-acyltransferase | H+ + strcoa + 1-octadecanoyl-sn-glycerol 3-phosphate -> CoA + 1,2-dioctadecanoyl-sn-glycerol 3-phosphate | cytosol | 2.3.1.51 | - | -
5-methyltetrahydropteroyltri-l-glutamate synthesis | NADH + L-Serine + H+ + Tetrahydropteroyltri-L-glutamate -> H2O + NAD + Glycine + 5-Methyltetrahydropteroyltri-L-glutamate | cytosol | - | - | -
2-octaprenyl-6-methoxyphenol hydroxylase | O2 + 2-Octaprenyl-6-methoxyphenol -> H2O + 2-Octaprenyl-6-methoxy-1,4-benzoquinone | cytosol | - | - | -
2-octaprenylphenol hydroxylase | O2 + 2 2-Octaprenylphenol -> 2 2-Octaprenyl-6-hydroxyphenol | cytosol | - | - | -
coproporphyrinogen oxidase | 2 O2 + 2 H+ + CoproporphyrinogenIII -> 2 CO2 + 2 H2O2 + ProtoporphyrinogenIX | cytosol | - | - | -
Adenosine 3',5'-bisphosphate 3'-phosphohydrolase | H2O + Adenosine 3-5-bisphosphate -> Phosphate + AMP | cytosol | 3.1.3.7 | - | -
S-Adenosyl-L-methionine hydrolase | H+ + 5-Methylthioadenosine + L-Homoserine -> H2O + S-Adenosyl-L-methionine | cytosol | 3.3.1.2 | - | -
Methyltransferase | S-Adenosyl-L-methionine + Tetrahydropteroyltri-L-glutamate -> S-Adenosyl-homocysteine + H+ + 5-Methyltetrahydropteroyltri-L-glutamate | cytosol | 2.1.1.- | FACI_RS06295 and FACI_RS06300 | -
13-methyl-3-oxo-tetra-decanoyl-ACP:NADP+ oxidoreductase | NADPH + H+ + 13-methyl-3-oxo-tetra-decanoyl-ACP <-> NADP + 13-methyl-3-hydroxy-tetra-decanoyl-ACP | cytosol | 1.1.1.0 | rhaD [FACI_RS02450] and FACI_RS00475 and fabG [FACI_RS08555] and FACI_RS03050 and FACI_RS01580 and FACI_RS08765 and FACI_RS09710 and FACI_RS07595 and FACI_RS00980 and FACI_RS02860 | -
13-methyl-3-hydroxy-tetra-decanoyl-ACP hydro-lyase | 13-methyl-3-hydroxy-tetra-decanoyl-ACP -> H2O + 13-methyl-trans-tetra-dec-2-enoyl-ACP | cytosol | 4.2.1.0 | - | -
13-methyl-trans-tetra-dec-2-enoyl-ACP:NAD+ oxidoreductase (A-specific) | NADH + H+ + 13-methyl-trans-tetra-dec-2-enoyl-ACP -> NAD + 13-methyl-tetra-decanoyl-ACP | cytosol | 1.3.1.0 | - | -
13-methyl-tetra-decanoyl-ACP:malonyl-[acyl-carrier-protein] C-acyltransferase (decarboxylating) | Malonyl-acyl-carrierprotein- + 13-methyl-tetra-decanoyl-ACP -> CO2 + ACP + 15-methyl-3-oxo-hexa-decanoyl-ACP | cytosol | 2.3.1.0 | - | -
[Acyl-carrier-protein] acetyltransferase | Myristoyl-CoA + ACP -> CoA + Myristoyl-ACP | cytosol | - | - | -
3-methylbutanoyl-CoA:[acyl-carrier-protein] transferase | Isovaleryl-CoA + ACP -> CoA + H+ + isovaleryl-ACP | cytosol | 2.3.1.0 | - | -
3-methylbutanoyl-ACP:malonyl-[acyl-carrier-protein] C-acyltransferase (decarboxylating) | Malonyl-acyl-carrierprotein- + isovaleryl-ACP -> CO2 + ACP + 5-methyl-3-oxo-hexanoyl-ACP | cytosol | 2.3.1.0 | - | -
2-methylbutanoyl-CoA:[acyl-carrier-protein] transferase | 2-Methylbutyryl-CoA + ACP -> CoA + H+ + 2-methylbutyryl-ACP | cytosol | 2.3.1.0 | - | -
4-methyl-3-oxo-hexanoyl-ACP:malonyl-[acyl-carrier-protein] C-acyltransferase (decarboxylating) | Malonyl-acyl-carrierprotein- + 2-methylbutyryl-ACP -> CO2 + ACP + 4-methyl-3-oxo-hexanoyl-ACP | cytosol | 2.3.1.0 | - | -
4-methyl-3-oxo-hexanoyl-ACP:NADP+ oxidoreductase | NADPH + H+ + 4-methyl-3-oxo-hexanoyl-ACP <-> NADP + 4-methyl-3-hydroxy-hexanoyl-ACP | cytosol | 1.1.1.0 | rhaD [FACI_RS02450] and FACI_RS00475 and fabG [FACI_RS08555] and FACI_RS03050 and FACI_RS01580 and FACI_RS08765 and FACI_RS09710 and FACI_RS07595 and FACI_RS00980 and FACI_RS02860 | -
4-methyl-3-hydroxy-hexanoyl-ACP hydro-lyase | 4-methyl-3-hydroxy-hexanoyl-ACP -> H2O + 4-methyl-trans-hex-2-enoyl-ACP | cytosol | 4.2.1.0 | - | -
4-methyl-trans-hex-2-enoyl-ACP:NAD+ oxidoreductase (A-specific) | NADH + H+ + 4-methyl-trans-hex-2-enoyl-ACP -> NAD + 4-methyl-hexanoyl-ACP | cytosol | 1.3.1.0 | - | -
4-methyl-hexanoyl-ACP:malonyl-[acyl-carrier-protein] C-acyltransferase (decarboxylating) | Malonyl-acyl-carrierprotein- + 4-methyl-hexanoyl-ACP -> CO2 + ACP + 6-methyl-3-oxo-octanoyl-ACP | cytosol | 2.3.1.0 | - | -
6-methyl-3-oxo-octanoyl-ACP:NADP+ oxidoreductase | NADPH + H+ + 6-methyl-3-oxo-octanoyl-ACP <-> NADP + 6-methyl-3-hydroxy-octanoyl-ACP | cytosol | 1.1.1.0 | rhaD [FACI_RS02450] and FACI_RS00475 and fabG [FACI_RS08555] and FACI_RS03050 and FACI_RS01580 and FACI_RS09710 and FACI_RS08765 and FACI_RS07595 and FACI_RS00980 and FACI_RS02860 | -
6-methyl-3-hydroxy-octanoyl-ACP hydro-lyase | 6-methyl-3-hydroxy-octanoyl-ACP -> H2O + 6-methyl-trans-oct-2-enoyl-ACP | cytosol | 4.2.1.0 | - | -
6-methyl-trans-oct-2-enoyl-ACP:NAD+ oxidoreductase (A-specific) | NADH + H+ + 6-methyl-trans-oct-2-enoyl-ACP -> NAD + 6-methyl-octanoyl-ACP | cytosol | 1.3.1.0 | - | -
6-methyl-octanoyl-ACP:malonyl-[acyl-carrier-protein] C-acyltransferase (decarboxylating) | Malonyl-acyl-carrierprotein- + 6-methyl-octanoyl-ACP -> CO2 + ACP + 8-methyl-3-oxo-decanoyl-ACP | cytosol | 2.3.1.0 | - | -
8-methyl-3-oxo-decanoyl-ACP:NADP+ oxidoreductase | NADPH + H+ + 8-methyl-3-oxo-decanoyl-ACP <-> NADP + 8-methyl-3-hydroxy-decanoyl-ACP | cytosol | 1.1.1.0 | FACI_RS00475 and rhaD [FACI_RS02450] and fabG [FACI_RS08555] and FACI_RS03050 and FACI_RS01580 and FACI_RS08765 and FACI_RS00980 and FACI_RS07595 and FACI_RS02860 and FACI_RS09710 | -
8-methyl-3-hydroxy-decanoyl-ACP hydro-lyase | 8-methyl-3-hydroxy-decanoyl-ACP -> H2O + 8-methyl-trans-dec-2-enoyl-ACP | cytosol | 4.2.1.0 | - | -
8-methyl-trans-dec-2-enoyl-ACP:NAD+ oxidoreductase (A-specific) | NADH + H+ + 8-methyl-trans-dec-2-enoyl-ACP -> NAD + 8-methyl-decanoyl-ACP | cytosol | 1.3.1.0 | - | -
8-methyl-decanoyl-ACP:malonyl-[acyl-carrier-protein] C-acyltransferase (decarboxylating) | Malonyl-acyl-carrierprotein- + 8-methyl-decanoyl-ACP -> CO2 + ACP + 10-methyl-3-oxo-dodecanoyl-ACP | cytosol | 2.3.1.0 | - | -
10-methyl-3-oxo-dodecanoyl-ACP:NADP+ oxidoreductase | NADPH + H+ + 10-methyl-3-oxo-dodecanoyl-ACP <-> NADP + 10-methyl-3-hydroxy-dodecanoyl-ACP | cytosol | 1.1.1.0 | FACI_RS00475 and rhaD [FACI_RS02450] and fabG [FACI_RS08555] and FACI_RS03050 and FACI_RS01580 and FACI_RS08765 and FACI_RS09710 and FACI_RS07595 and FACI_RS02860 and FACI_RS00980 | -
10-methyl-3-hydroxy-dodecanoyl-ACP hydro-lyase | 10-methyl-3-hydroxy-dodecanoyl-ACP -> H2O + 10-methyl-trans-dodec-2-enoyl-ACP | cytosol | 4.2.1.0 | - | -
10-methyl-trans-dodec-2-enoyl-ACP:NAD+ oxidoreductase (A-specific) | NADH + H+ + 10-methyl-trans-dodec-2-enoyl-ACP -> NAD + 10-methyl-dodecanoyl-ACP | cytosol | 1.3.1.0 | - | -
10-methyl-dodecanoyl-ACP:malonyl-[acyl-carrier-protein] C-acyltransferase (decarboxylating) | Malonyl-acyl-carrierprotein- + 10-methyl-dodecanoyl-ACP -> CO2 + ACP + 12-methyl-3-oxo-tetra-decanoyl-ACP | cytosol | 2.3.1.0 | - | -
12-methyl-3-oxo-tetra-decanoyl-ACP:NADP+ oxidoreductase | NADPH + H+ + 12-methyl-3-oxo-tetra-decanoyl-ACP <-> NADP + 12-methyl-3-hydroxy-tetra-decanoyl-ACP | cytosol | 1.1.1.0 | FACI_RS00475 and rhaD [FACI_RS02450] and fabG [FACI_RS08555] and FACI_RS03050 and FACI_RS01580 and FACI_RS09710 and FACI_RS08765 and FACI_RS07595 and FACI_RS02860 and FACI_RS00980 | -
12-methyl-3-hydroxy-tetra-decanoyl-ACP hydro-lyase | 12-methyl-3-hydroxy-tetra-decanoyl-ACP -> H2O + 12-methyl-trans-tetra-dec-2-enoyl-ACP | cytosol | 4.2.1.0 | - | -
12-methyl-trans-tetra-dec-2-enoyl-ACP:NAD+ oxidoreductase (A-specific) | NADH + H+ + 12-methyl-trans-tetra-dec-2-enoyl-ACP -> NAD + 12-methyl-tetra-decanoyl-ACP | cytosol | 1.3.1.0 | - | -
12-methyl-tetra-decanoyl-ACP:malonyl-[acyl-carrier-protein] C-acyltransferase (decarboxylating) | Malonyl-acyl-carrierprotein- + 12-methyl-tetra-decanoyl-ACP -> CO2 + ACP + 14-methyl-3-oxo-hexa-decanoyl-ACP | cytosol | 2.3.1.0 | - | -
14-methyl-3-oxo-hexa-decanoyl-ACP:NADP+ oxidoreductase | NADPH + H+ + 14-methyl-3-oxo-hexa-decanoyl-ACP <-> NADP + 14-methyl-3-hydroxy-hexa-decanoyl-ACP | cytosol | 1.1.1.0 | FACI_RS00475 and rhaD [FACI_RS02450] and fabG [FACI_RS08555] and FACI_RS03050 and FACI_RS01580 and FACI_RS08765 and FACI_RS09710 and FACI_RS07595 and FACI_RS02860 and FACI_RS00980 | -
14-methyl-3-hydroxy-hexa-decanoyl-ACP hydro-lyase | 14-methyl-3-hydroxy-hexa-decanoyl-ACP -> H2O + 14-methyl-trans-hexa-dec-2-enoyl-ACP | cytosol | 4.2.1.0 | - | -
14-methyl-trans-hexa-dec-2-enoyl-ACP:NAD+ oxidoreductase (A-specific) | NADH + H+ + 14-methyl-trans-hexa-dec-2-enoyl-ACP -> NAD + 14-methyl-hexa-decanoyl-ACP | cytosol | 1.3.1.0 | - | -
14-methyl-hexa-decanoyl-ACP:[acyl-carrier-protein] transferase | CoA + 2 H+ + 14-methyl-hexa-decanoyl-ACP -> fa12coa + ACP | cytosol | 2.3.1.0 | - | -
5-methyl-3-oxo-hexanoyl-ACP:NADP+ oxidoreductase | NADPH + H+ + 5-methyl-3-oxo-hexanoyl-ACP <-> NADP + 5-methyl-3-hydroxy-hexanoyl-ACP | cytosol | 1.1.1.0 | rhaD [FACI_RS02450] and FACI_RS00475 and fabG [FACI_RS08555] and FACI_RS03050 and FACI_RS01580 and FACI_RS08765 and FACI_RS09710 and FACI_RS07595 and FACI_RS00980 and FACI_RS02860 | -
5-methyl-3-hydroxy-hexanoyl-ACP hydro-lyase | 5-methyl-3-hydroxy-hexanoyl-ACP -> H2O + 5-methyl-trans-hex-2-enoyl-ACP | cytosol | 4.2.1.0 | - | -
5-methyl-trans-hex-2-enoyl-ACP:NAD+ oxidoreductase (A-specific) | NADH + H+ + 5-methyl-trans-hex-2-enoyl-ACP -> NAD + 5-methyl-hexanoyl-ACP | cytosol | 1.3.1.0 | - | -
5-methyl-hexanoyl-ACP:malonyl-[acyl-carrier-protein] C-acyltransferase (decarboxylating) | Malonyl-acyl-carrierprotein- + 5-methyl-hexanoyl-ACP -> CO2 + ACP + 7-methyl-3-oxo-octanoyl-ACP | cytosol | 2.3.1.0 | - | -
7-methyl-3-oxo-octanoyl-ACP:NADP+ oxidoreductase | NADPH + H+ + 7-methyl-3-oxo-octanoyl-ACP <-> NADP + 7-methyl-3-hydroxy-octanoyl-ACP | cytosol | 1.1.1.0 | rhaD [FACI_RS02450] and FACI_RS00475 and fabG [FACI_RS08555] and FACI_RS03050 and FACI_RS01580 and FACI_RS08765 and FACI_RS09710 and FACI_RS07595 and FACI_RS00980 and FACI_RS02860 | -
7-methyl-3-hydroxy-octanoyl-ACP hydro-lyase | 7-methyl-3-hydroxy-octanoyl-ACP -> H2O + 7-methyl-trans-oct-2-enoyl-ACP | cytosol | 4.2.1.0 | - | -
7-methyl-trans-oct-2-enoyl-ACP:NAD+ oxidoreductase (A-specific) | NADH + H+ + 7-methyl-trans-oct-2-enoyl-ACP -> NAD + 7-methyl-octanoyl-ACP | cytosol | 1.3.1.0 | - | -
7-methyl-octanoyl-ACP:malonyl-[acyl-carrier-protein] C-acyltransferase (decarboxylating) | Malonyl-acyl-carrierprotein- + 7-methyl-octanoyl-ACP -> CO2 + ACP + 9-methyl-3-oxo-decanoyl-ACP | cytosol | 2.3.1.0 | - | -
9-methyl-3-oxo-decanoyl-ACP:NADP+ oxidoreductase | NADPH + H+ + 9-methyl-3-oxo-decanoyl-ACP <-> NADP + 9-methyl-3-hydroxy-decanoyl-ACP | cytosol | 1.1.1.0 | rhaD [FACI_RS02450] and FACI_RS00475 and fabG [FACI_RS08555] and FACI_RS03050 and FACI_RS01580 and FACI_RS08765 and FACI_RS00980 and FACI_RS09710 and FACI_RS02860 and FACI_RS07595 | -
9-methyl-3-hydroxy-decanoyl-ACP hydro-lyase | 9-methyl-3-hydroxy-decanoyl-ACP -> H2O + 9-methyl-trans-dec-2-enoyl-ACP | cytosol | 4.2.1.0 | - | -
9-methyl-trans-dec-2-enoyl-ACP:NAD+ oxidoreductase (A-specific) | NADH + H+ + 9-methyl-trans-dec-2-enoyl-ACP -> NAD + 9-methyl-decanoyl-ACP | cytosol | 1.3.1.0 | - | -
9-methyl-decanoyl-ACP:malonyl-[acyl-carrier-protein] C-acyltransferase (decarboxylating) | Malonyl-acyl-carrierprotein- + 9-methyl-decanoyl-ACP -> CO2 + ACP + 11-methyl-3-oxo-dodecanoyl-ACP | cytosol | 2.3.1.0 | - | -
11-methyl-3-oxo-dodecanoyl-ACP:NADP+ oxidoreductase | NADPH + H+ + 11-methyl-3-oxo-dodecanoyl-ACP <-> NADP + 11-methyl-3-hydroxy-dodecanoyl-ACP | cytosol | 1.1.1.0 | rhaD [FACI_RS02450] and FACI_RS00475 and fabG [FACI_RS08555] and FACI_RS03050 and FACI_RS01580 and FACI_RS08765 and FACI_RS09710 and FACI_RS07595 and FACI_RS00980 and FACI_RS02860 | -
11-methyl-3-hydroxy-dodecanoyl-ACP hydro-lyase | 11-methyl-3-hydroxy-dodecanoyl-ACP -> H2O + 11-methyl-trans-dodec-2-enoyl-ACP | cytosol | 4.2.1.0 | - | -
11-methyl-trans-dodec-2-enoyl-ACP:NAD+ oxidoreductase (A-specific) | NADH + H+ + 11-methyl-trans-dodec-2-enoyl-ACP -> NAD + 11-methyl-dodecanoyl-ACP | cytosol | 1.3.1.0 | - | -
11-methyl-dodecanoyl-ACP:malonyl-[acyl-carrier-protein] C-acyltransferase (decarboxylating) | Malonyl-acyl-carrierprotein- + 11-methyl-dodecanoyl-ACP -> CO2 + ACP + 13-methyl-3-oxo-tetra-decanoyl-ACP | cytosol | 2.3.1.0 | - | -
15-methyl-3-oxo-hexa-decanoyl-ACP:NADP+ oxidoreductase | NADPH + H+ + 15-methyl-3-oxo-hexa-decanoyl-ACP <-> NADP + 15-methyl-3-hydroxy-hexa-decanoyl-ACP | cytosol | 1.1.1.0 | FACI_RS00475 and rhaD [FACI_RS02450] and fabG [FACI_RS08555] and FACI_RS03050 and FACI_RS01580 and FACI_RS08765 and FACI_RS09710 and FACI_RS07595 and FACI_RS02860 and FACI_RS00980 | -
15-methyl-3-hydroxy-hexa-decanoyl-ACP hydro-lyase | 15-methyl-3-hydroxy-hexa-decanoyl-ACP -> H2O + 15-methyl-trans-hexa-dec-2-enoyl-ACP | cytosol | 4.2.1.0 | - | -
15-methyl-trans-hexa-dec-2-enoyl-ACP:NAD+ oxidoreductase (A-specific) | NADH + H+ + 15-methyl-trans-hexa-dec-2-enoyl-ACP -> NAD + 15-methyl-hexa-decanoyl-ACP | cytosol | 1.3.1.0 | - | -
15-methyl-hexa-decanoyl-ACP:[acyl-carrier-protein] transferase | CoA + 2 H+ + 15-methyl-hexa-decanoyl-ACP -> fa11coa + ACP | cytosol | 2.3.1.0 | - | -